EMBL GEMs Vibrio ezurae NBRC 102218: Transport, Outer Membrane
Organism: Vibrio ezurae NBRC 102218
36 reactions and 15 genes.
The model file names no subsystems; reactions are grouped by the subsystem or pathway that their identifiers have in BiGG, VMH, KEGG or MetaCyc, so a group may be only a fragment of its pathway.

1. 1,4-alpha-D-glucan transport via diffusion (extracellular to periplasm) irreversible, EC 2.4.1.161
   1,4-alpha-D-glucan [extracellular space] → 1,4-alpha-D-glucan [periplasm]
   Genes: WP_021713828.1

2. Adenosine transport via diffusion (extracellular to periplasm)
   Adenosine [extracellular space] ⇌ Adenosine [periplasm]
   Genes: WP_021714725.1

3. Arsenate transporter (extracellular to periplasm)
   Arsenate [extracellular space] ⇌ Arsenate [periplasm]
   Genes: WP_021712941.1

4. Chloramphenicol transport via TolC system
   Chloramphenicol [periplasm] + H+ [periplasm] → H+ [cytosol] + Chloramphenicol [extracellular space]
   Genes: (WP_021712135.1 and WP_021712136.1 and WP_021714353.1) or (WP_021712136.1 and WP_021713306.1 and WP_021714353.1)

5. Deoxyadenosine transport via diffusion (extracellular to periplasm)
   Deoxyadenosine [extracellular space] ⇌ Deoxyadenosine [periplasm]
   Genes: WP_021714725.1

6. Deoxycytidine transport via diffusion (extracellular to periplasm)
   Deoxycytidine [extracellular space] ⇌ Deoxycytidine [periplasm]
   Genes: WP_021714725.1

7. Fatty acid (dodecanoate) transport via facilitated irreversible diffusion (extracellular to periplasm)
   Dodecanoate (n-C12:0) [extracellular space] → Dodecanoate (n-C12:0) [periplasm]
   Genes: WP_021712621.1

8. Doxorubicin transport via TolC system
   Doxorubicin [periplasm] + H+ [periplasm] → H+ [cytosol] + Doxorubicin [extracellular space]
   Genes: (WP_021712135.1 and WP_021712136.1 and WP_021714353.1) or (WP_021712136.1 and WP_021713306.1 and WP_021714353.1)

9. Deoxyuridine transport via diffusion (extracellular to periplasm)
   Deoxyuridine [extracellular space] ⇌ Deoxyuridine [periplasm]
   Genes: WP_021714725.1

10. Fe-enterobactin transport via ton system (extracellular)
   Fe-enterobactin [extracellular space] + H+ [periplasm] → H+ [cytosol] + Fe-enterobactin [periplasm]
   Genes: WP_021712735.1 and WP_021712736.1 and WP_021714541.1

11. Fusidic acid transport via TolC system
   Fusidic acid [periplasm] + H+ [periplasm] → H+ [cytosol] + Fusidic acid [extracellular space]
   Genes: (WP_021712135.1 and WP_021712136.1 and WP_021714353.1) or (WP_021712136.1 and WP_021713306.1 and WP_021714353.1)

12. Guanine transport via diffusion (extracellular to periplasm)
   Guanine [extracellular space] ⇌ Guanine [periplasm]
   Genes: WP_021712941.1 or WP_021714725.1

13. Hexadecanoate transport via facilitated irreversible diffusion (extracellular to periplasm)
   Hexadecanoate (n-C16:0) [extracellular space] → Hexadecanoate (n-C16:0) [periplasm]
   Genes: WP_021712621.1

14. Hexadecenoate transport via facilitated irreversible diffusion (extracellular to periplasm)
   Hexadecenoate (n-C16:1) [extracellular space] → Hexadecenoate (n-C16:1) [periplasm]
   Genes: WP_021712621.1

15. 4-hydroxyphenylacetate transport via diffusion (extracellular to periplasm)
   4-Hydroxyphenylacetate [extracellular space] ⇌ 4-Hydroxyphenylacetate [periplasm]
   Genes: WP_021713023.1 or WP_021713430.1 or WP_021713762.1

16. Inosine transport via diffusion (extracellular to periplasm)
   Inosine [extracellular space] ⇌ Inosine [periplasm]
   Genes: WP_021714725.1

17. Maltohexaose transport via diffusion (extracellular to periplasm) irreversible
   Maltohexaose [extracellular space] → Maltohexaose [periplasm]
   Genes: WP_021713828.1

18. MaltopentaoseMaltotriose transport via diffusion (extracellular to periplasm) irreversible
   Maltopentaose [extracellular space] → Maltopentaose [periplasm]
   Genes: WP_021713828.1

19. MaltoseMaltotriose transport via diffusion (extracellular to periplasm) irreversible
   Maltose [extracellular space] → Maltose [periplasm]
   Genes: WP_021713828.1

20. Maltotriose transport via diffusion (extracellular to periplasm) irreversible
   Maltotriose [extracellular space] → Maltotriose [periplasm]
   Genes: WP_021713828.1

21. MaltotetraoseMaltotriose transport via diffusion (extracellular to periplasm) irreversible
   Maltotetraose [extracellular space] → Maltotetraose [periplasm]
   Genes: WP_021713828.1

22. Minocycline transport via TolC system
   H+ [periplasm] + Minocycline [periplasm] → H+ [cytosol] + Minocycline [extracellular space]
   Genes: (WP_021712135.1 and WP_021712136.1 and WP_021714353.1) or (WP_021712136.1 and WP_021713306.1 and WP_021714353.1)

23. Nitrogen exchange, diffusion (extra-organism to periplasm)
   Nitrogen [extracellular space] ⇌ Nitrogen [periplasm]
   Genes: WP_021712941.1

24. Octadecanoate transport via facilitated irreversible diffusion (extracellular to periplasm)
   Octadecanoate (n-C18:0) [extracellular space] → Octadecanoate (n-C18:0) [periplasm]
   Genes: WP_021712621.1

25. Octadecenoate (n-C18:1) transport via facilitated irreversible diffusion (extracellular to periplasm)
   Octadecenoate (n-C18:1) [extracellular space] → Octadecenoate (n-C18:1) [periplasm]
   Genes: WP_021712621.1

26. Oxalate:Formate antiporter (extracellular to periplasm)
   Oxalate [extracellular space] ⇌ Oxalate [periplasm]
   Genes: WP_021712941.1

27. Salmochelin S4 Fe III transport via ton system extracellular
   H+ [periplasm] + Salmochelin-S4-Fe-III [extracellular space] → H+ [cytosol] + Salmochelin-S4-Fe-III [periplasm]
   Genes: WP_021712735.1 and WP_021712736.1 and WP_021714541.1 and WP_084621677.1

28. Toluene  outer membrane porin transport
   Toluene [extracellular space] ⇌ Toluene [periplasm]
   Genes: WP_021712941.1

29. Tetradecanoate transport via facilitated irreversible diffusion (extracellular to periplasm)
   Tetradecanoate (n-C14:0) [extracellular space] → Tetradecanoate (n-C14:0) [periplasm]
   Genes: WP_021712621.1

30. Tetradecenoate transport via facilitated irreversible diffusion (extracellular to periplasm)
   Tetradecenoate (n-C14:1) [extracellular space] → Tetradecenoate (n-C14:1) [periplasm]
   Genes: WP_021712621.1

31. Tetracycline transport via TolC system
   H+ [periplasm] + Tetracycline [periplasm] → H+ [cytosol] + Tetracycline [extracellular space]
   Genes: (WP_021712135.1 and WP_021712136.1 and WP_021714353.1) or (WP_021712136.1 and WP_021713306.1 and WP_021714353.1)

32. Uridine transport via diffusion (extracellular to periplasm)
   Uridine [extracellular space] ⇌ Uridine [periplasm]
   Genes: WP_021714725.1

33. Novobiocin transport via diffusion (extracellular to periplasm)
   Novobiocin [extracellular space] ⇌ Novobiocin [periplasm]
   Genes: none (spontaneous)

34. Novobiocin transport via TolC system
   H+ [periplasm] + Novobiocin [periplasm] → H+ [cytosol] + Novobiocin [extracellular space]
   Genes: (WP_021712135.1 and WP_021712136.1 and WP_021714353.1) or (WP_021712136.1 and WP_021713306.1 and WP_021714353.1)

35. Rifampin transport via diffusion (extracellular to periplasm)
   Rifampin [extracellular space] ⇌ Rifampin [periplasm]
   Genes: none (spontaneous)

36. Rifampin transport via TolC system
   H+ [periplasm] + Rifampin [periplasm] → H+ [cytosol] + Rifampin [extracellular space]
   Genes: (WP_021712135.1 and WP_021712136.1 and WP_021714353.1) or (WP_021712136.1 and WP_021713306.1 and WP_021714353.1)

Genes: WP_021713828.1, WP_021714725.1, WP_021712941.1, WP_021712135.1, WP_021712136.1, WP_021714353.1, WP_021713306.1, WP_021712621.1, WP_021712735.1, WP_021712736.1, WP_021714541.1, WP_021713023.1, WP_021713430.1, WP_021713762.1, WP_084621677.1